A KEGG organism pathway
Organism: Abyssalbus ytuae (Prokaryotes > Bacteria > Bacteroidota > Abyssalbus)
Derived from the reference map by orthology, which does not show that the pathway is active here.

Reactions:
Homogentisate => 4-Maleylacetoacetate. Homogentisate + Oxygen <=> 4-Maleylacetoacetate (R02519, EC 1.13.11.5). Catalysed by homogentisate 1,2-dioxygenase: MQE35_02425.
4-Fumarylacetoacetate => Fumarate + Acetoacetate. Acetoacetate + Fumarate <=> 4-Fumarylacetoacetate + H2O (R01364, EC 3.7.1.2). Catalysed by fumarylacetoacetase: fahA (MQE35_02435), fahA (MQE35_18065).

This pathway is Styrene degradation - Abyssalbus ytuae.
KEGG pathway fbm00643
Class: Metabolism > Xenobiotics biodegradation and metabolism
